Menaquinone biosynthesis in Methylophaga frappieri

Class: Quinol/quinone metabolism. Proteins placed by automatic annotation (unreviewed entries).

Sub-pathway: menaquinol from 1,4-dihydroxy-2-naphthoate
Step 2 of 2: demethylmenaquinone methyltransferase (EC 2.1.1.163); 2-methoxy-6-polyprenyl-1,4-benzoquinol methylase (EC 2.1.1.201). Genes: ubiE (Q7C_2375, I1YKR6)
  a 2-demethylmenaquinol + S-adenosyl-L-methionine = a menaquinol + S-adenosyl-L-homocysteine + H(+) [RHEA:42640]
  a 2-methoxy-6-(all-trans-polyprenyl)benzene-1,4-diol + S-adenosyl-L-methionine = a 5-methoxy-2-methyl-3-(all-trans-polyprenyl)benzene-1,4-diol + S-adenosyl-L-homocysteine + H(+) [RHEA:28286]
